A KEGG organism pathway
Organism: Ectothiorhodospira sp. BSL-9 (Prokaryotes > Bacteria > other Gammaproteobacteria > Ectothiorhodospira)
Projected from a reference pathway through KEGG orthologs, so not all of it need apply to this organism.
Only part of this genome's gene assignments is listed here.

## Genes
- ECTOBSL9_0411: phospho-N-acetylmuramoyl-pentapeptide-transferase [K01000; EC 2.7.8.13]
- alr (ECTOBSL9_1934): alanine racemase [K01775; EC 5.1.1.1]
- ECTOBSL9_0405: D-alanine--D-alanine ligase [K01921; EC 6.3.2.4]
- ECTOBSL9_0412: UDP-N-acetylmuramoyl-tripeptide--D-alanyl-D-alanine ligase [K01929; EC 6.3.2.10]
- murG (ECTOBSL9_0408): UDP-diphospho-muramoylpentapeptide beta-N-acetylglucosaminyltransferase [K02563; EC 2.4.1.227]

The pathway described above: Vancomycin resistance - Ectothiorhodospira sp. BSL-9
KEGG pathway ebs01502
Class: Human Diseases > Drug resistance: antimicrobial
